PpGpp biosynthesis in Maribrevibacterium harenarium

Class: Purine metabolism. Proteins placed by automatic annotation (unreviewed entries).

Sub-pathway: ppGpp from GDP
Step 1 of 1: guanosine-3',5'-bis(diphosphate) 3'-diphosphatase (EC 3.1.7.2). Genes: FJM67_06450 (A0A501X0P8)
  guanosine 3',5'-bis(diphosphate) + H2O = GDP + diphosphate + H(+) [RHEA:14253]
